MapMan bin: External stimuli response > temperature > cold response > ICE-CBF cold acclimation transcriptional cascade > transcription factor (CBF/DREB1)
Species: Chenopodium quinoa
Database: MapMan bin assignment (PLAZA 5.0)
Identifier: 26.4.3.4.2
Parent bin: External stimuli response > temperature > cold response > ICE-CBF cold acclimation transcriptional cascade

Genes assigned to this bin (4):
- AUR62010658
- AUR62016036
- LOC110702506 (dehydration-responsive element-binding protein 1D-like)
- LOC110729715 (dehydration-responsive element-binding protein 1A-like)
